Pathway: Cationic antimicrobial peptide (CAMP) resistance - Gordonia iterans
KEGG pathway git01503
Organism: Gordonia iterans (Prokaryotes > Bacteria > Actinomycetota > Gordonia)
Genes are placed on KEGG's reference pathway by orthology. The organism may not use every step.
Class: Human Diseases > Drug resistance: antimicrobial

## Genes
- C6V83_01450: N-acetylmuramoyl-L-alanine amidase [K01448; EC 3.5.1.28]
- C6V83_15020: cell wall hydrolase [K01448; EC 3.5.1.28]
- C6V83_07365: serine protease [K04771; EC 3.4.21.107]
- C6V83_01590: peptidylprolyl isomerase [K03767; EC 5.2.1.8]
- C6V83_02020: hypothetical protein [K14205; EC 2.3.2.3]
